Organism: Homo sapiens

Components:
ODAD3 (Outer dynein arm-docking complex subunit 3, UniProt A5D8V7)
TYRP1 (5,6-dihydroxyindole-2-carboxylic acid oxidase, UniProt P17643)
LGALSL (Galectin-related protein, UniProt Q3ZCW2)
FBXL4 (F-box/LRR-repeat protein 4, UniProt Q9UKA2)
CNPY2 (Protein canopy homolog 2, UniProt Q9Y2B0)

hu.MAP: huMAP3_13047.1
Evidence: machine learning method evidence used in automatic assertion (ECO:0008004)

Complex: Predicted complex CNPY2-FBXL4-LGALSL-ODAD3 and others
Complex Portal accession: CPX-24944